(R)-mevalonate biosynthesis in Imshaugia aleurites

Class: Metabolic intermediate biosynthesis. Proteins placed by automatic annotation (unreviewed entries).

Sub-pathway: (R)-mevalonate from acetyl-CoA
Step 3 of 3: hydroxymethylglutaryl-CoA reductase (NADPH) (EC 1.1.1.34). Genes: HMG1 (IMSHALPRED_008631, A0A8H3FWR8)
  (R)-mevalonate + 2 NADP(+) + CoA = (3S)-3-hydroxy-3-methylglutaryl-CoA + 2 NADPH + 2 H(+) [RHEA:15989]
